DUMP biosynthesis in Alteromonas aestuariivivens

Class: Pyrimidine metabolism. Proteins placed by automatic annotation (unreviewed entries).

Sub-pathway: dUMP from dCTP (dUTP route)
Step 1 of 2: dCTP deaminase (EC 3.5.4.13). Genes: dcd (DXV75_15015, A0A3D8M3Z9)
  dCTP + H2O + H(+) = dUTP + NH4(+) [RHEA:22680]
